Protein lipoylation via endogenous pathway in Labrys okinawensis

Class: Protein modification. Proteins placed by automatic annotation (unreviewed entries).

Sub-pathway: protein N(6)-(lipoyl)lysine from octanoyl-[acyl-carrier-protein]
Step 1 of 2: lipoyl(octanoyl) transferase (EC 2.3.1.181). Genes: lipB (C5L14_13850, A0A2S9QCB1)
  octanoyl-[ACP] + L-lysyl-[protein] = N(6)-octanoyl-L-lysyl-[protein] + holo-[ACP] + H(+) [RHEA:17665]
Step 2 of 2: lipoyl synthase (EC 2.8.1.8). Genes: lipA (C5L14_15480, A0A2S9QBI2)
  [[Fe-S] cluster scaffold protein carrying a second [4Fe-4S](2+) cluster] + N(6)-octanoyl-L-lysyl-[protein] + 2 oxidized [2Fe-2S]-[ferredoxin] + 2 S-adenosyl-L-methionine + 4 H(+) = [[Fe-S] cluster scaffold protein] + N(6)-[(R)-dihydrolipoyl]-L-lysyl-[protein] + 4 Fe(3+) + 2 hydrogen sulfide + 2 5'-deoxyadenosine + 2 L-methionine + 2 reduced [2Fe-2S]-[ferredoxin] [RHEA:16585]
